superpathay of heme b biosynthesis from glutamate

Organism: Arabidopsis thaliana Ler
Source: LerCyc enzyme list, placed on PMN pathways by enzyme name (computationally predicted pathway/genome database)

Steps:
[tetrapyrrole biosynthesis I (from glutamate)]
1. a tRNAglu + L-glutamate + ATP => an L-glutamyl-[tRNAGlu] + diphosphate + AMP (EC 6.1.1.17; GLURS-RXN)
   no enzyme is linked to this step in the database
2. an L-glutamyl-[tRNAGlu] + NADPH + H+ => (S)-4-amino-5-oxopentanoate + NADP+ + a tRNAglu (EC 1.2.1.70; GLUTRNAREDUCT-RXN)
   enzyme: glutamyl-tRNA reductase, encoded by GENE-AXX17_AT1G09980, GENE-AXX17_AT2G27440, GENE-AXX17_AT2G27450, GENE-AXX17_AT1G52270
3. (S)-4-amino-5-oxopentanoate => 5-aminolevulinate (EC 5.4.3.8; GSAAMINOTRANS-RXN)
   enzyme: glutamate-1-semialdehyde aminotransferase, encoded by GENE-AXX17_AT3G42870, GENE-AXX17_AT5G63120
4. 2 5-aminolevulinate => H+ + 2 H2O + porphobilinogen (EC 4.2.1.24; PORPHOBILSYNTH-RXN)
   enzyme: porphobilinogen synthase, encoded by GENE-AXX17_AT1G40290, GENE-AXX17_AT1G63860
5. 4 porphobilinogen + H2O => preuroporphyrinogen + 4 ammonium (EC 2.5.1.61; OHMETHYLBILANESYN-RXN)
   enzyme: hydroxymethylbilane synthase, encoded by GENE-AXX17_AT5G08070
6. preuroporphyrinogen => uroporphyrinogen-III + H2O (EC 4.2.1.75; UROGENIIISYN-RXN)
   enzyme: uroporphyrinogen-III synthase, encoded by GENE-AXX17_AT2G22400
[heme b biosynthesis I (aerobic)]
7. uroporphyrinogen-III + 4 H+ => coproporphyrinogen III + 4 CO2 (EC 4.1.1.37; UROGENDECARBOX-RXN)
   enzyme: uroporphyrinogen decarboxylase, encoded by GENE-AXX17_AT2G37600, GENE-AXX17_AT3G15570
8. coproporphyrinogen III + dioxygen + 2 H+ => protoporphyrinogen IX + 2 CO2 + 2 H2O (EC 1.3.3.3; RXN0-1461)
   enzyme: coproporphyrinogen III oxidase, encoded by GENE-AXX17_AT1G02730
9. protoporphyrinogen IX + 3 dioxygen => protoporphyrin IX + 3 hydrogen peroxide (EC 1.3.3.4; PROTOPORGENOXI-RXN)
   enzyme: protoporphyrinogen oxidase, encoded by GENE-AXX17_AT4G02130, GENE-AXX17_AT5G13680
10. protoporphyrin IX + Fe2+ => protoheme + 2 H+ (EC 4.98.1.1; PROTOHEMEFERROCHELAT-RXN; location: periplasm (sensu Gram-negative Bacteria), cytosol)
   enzyme: ferrochelatase, encoded by GENE-AXX17_AT5G26020, GENE-AXX17_AT2G26470

Genes (17): GENE-AXX17_AT1G09980, GENE-AXX17_AT2G27440, GENE-AXX17_AT2G27450, GENE-AXX17_AT1G52270, GENE-AXX17_AT3G42870, GENE-AXX17_AT5G63120, GENE-AXX17_AT1G40290, GENE-AXX17_AT1G63860, GENE-AXX17_AT5G08070, GENE-AXX17_AT2G22400, GENE-AXX17_AT2G37600, GENE-AXX17_AT3G15570, GENE-AXX17_AT1G02730, GENE-AXX17_AT4G02130, GENE-AXX17_AT5G13680, GENE-AXX17_AT5G26020, GENE-AXX17_AT2G26470

Identifier: PWY-5918
Pathway class: Heme b Biosynthesis
Sub-pathways: heme b biosynthesis I (aerobic); tetrapyrrole biosynthesis I (from glutamate)
Linked pathways: L-glutamate -> L-glutamate Biosynthesis
Evidence in the reference record: computational

Summary (from the reference record of this pathway):
Heme (protoheme, heme b) is an iron-containing prosthetic group found in many essential proteins including cytochromes and heme-containing globins. In addition to its role in oxidative metabolism, heme also functions as a regulatory molecule in transcription, translation, protein targeting, protein stability, and cellular differentiation. Heme is a porphyrin member of the cyclic tetrapyrroles. Even though it is biosynthesized as protoheme, different derivatives of protoheme can be formed that differ in modifications to the porphyrin ring, including how it is bound to the protein, such as heme o, heme a, heme c, and heme d. The protoheme biosynthetic pathway shown here is found in some bacteria (including Escherichia coli), archaea, and plants. In these organisms the tetrapyrrole biosynthesis pathway starts with glutamate (see above and tetrapyrrole biosynthesis I (from glutamate)). In many other organisms, including animals, fungi, apicomplexan protozoa (such as the malaria parasite Plasmodium falciparum [PMID 15144063]), and members of the α-proteobacteria, the tetrapyrrole biosynthesis pathway starts with glycine and succinyl-CoA. Both the glycine and glutamate pathways are present in the chloroplast-containing Euglena gracilis (reviewed in [PMID 13680202, 15576047, 12051904, 16093570]).
